Organism: Actinoplanes xinjiangensis. Proteins placed by automatic annotation (unreviewed entries).

Sub-pathway: FAD from FMN
Step 1 of 1: FAD synthase (EC 2.7.7.2); riboflavin kinase (EC 2.7.1.26). Genes: BC793_103145 (A0A316FPR0)
  FMN + ATP + H(+) = FAD + diphosphate [RHEA:17237]
  riboflavin + ATP = FMN + ADP + H(+) [RHEA:14357]

Pathway: FAD biosynthesis (cofactor biosynthesis) in Actinoplanes xinjiangensis.
